homoserine and methionine biosynthesis

Organism: Streptococcus pneumoniae D39
Source: SPNE373153Cyc 17.0 (computationally predicted pathway/genome database)

Reaction steps:
[homoserine biosynthesis]
1. L-aspartate + ATP => L-aspartyl-4-phosphate + ADP (EC 2.7.2.4; ASPARTATEKIN-RXN)
   enzyme: aspartate kinase, encoded by SPD_0377; located in cytoplasm
2. L-aspartyl-4-phosphate + NADPH + H+ => L-aspartate-semialdehyde + phosphate + NADP+ (EC 1.2.1.11; ASPARTATE-SEMIALDEHYDE-DEHYDROGENASE-RXN)
   enzyme: aspartate-semialdehyde dehydrogenase, encoded by asd (SPD_0900); located in cytoplasm
3. L-aspartate-semialdehyde + NAD(P)H + H+ => L-homoserine + NAD(P)+ (EC 1.1.1.3; HOMOSERDEHYDROG-RXN)
   enzyme: homoserine dehydrogenase, encoded by hom (SPD_1195); located in cytoplasm
[methionine biosynthesis I]
4. L-homoserine + succinyl-CoA => O-succinyl-L-homoserine + coenzyme A (EC 2.3.1.46; HOMSUCTRAN-RXN)
   enzyme: homoserine O-succinyltransferase, encoded by metA (SPD_1406); located in cytoplasm
5. L-cysteine + O-succinyl-L-homoserine => H+ + succinate + L-cystathionine (EC 2.5.1.48; O-SUCCHOMOSERLYASE-RXN)
   enzyme: cystathionine gamma-synthase, encoded by SPD_1353; located in cytoplasm
6. L-cystathionine + H2O => H+ + ammonia + pyruvate + L-homocysteine (EC 4.4.1.8; CYSTATHIONINE-BETA-LYASE-RXN)
   enzyme: cystathionine-β-lyase, encoded by SPD_1353; located in cytoplasm; evidence: computational, PMID 15189570
7. L-homocysteine + 5-methyl-tetrahydrofolate => L-methionine + tetrahydrofolate (EC 2.1.1.13; HOMOCYSMETB12-RXN)
   no enzyme is linked to this step in the database
8. 4 H+ + 5-methyltetrahydropteroyltri-L-glutamate + L-homocysteine => tetrahydropteroyl tri-L-glutamate + L-methionine (EC 2.1.1.14; HOMOCYSMET-RXN)
   enzyme: 5-methyltetrahydropteroyltriglutamate/homocysteine S-methyltransferase, encoded by metE (SPD_0510); located in cytoplasm
   follows step 6

Genes (6): SPD_0377, asd, hom, metA, SPD_1353, metE

Identifier: METSYN-PWY
Pathway class: Methionine Biosynthesis
Sub-pathways: homoserine biosynthesis; methionine biosynthesis I
Evidence: computational
